# Coenzyme metabolism > NAD/NADP biosynthesis > de-novo pathway > aspartate oxidase

Organism: Carpinus fangiana
Source: MapMan bin assignment (PLAZA 5.0)

Genes assigned to this bin (2):
- Cfa007423
- Cfa008568

Identifier: 7.9.1.1
Parent bin: Coenzyme metabolism > NAD/NADP biosynthesis > de-novo pathway
